# Nitrogen metabolism - Thermosulfurimonas marina
KEGG pathway tmai00910
Organism: Thermosulfurimonas marina (Prokaryotes > Bacteria > Thermodesulfobacteriota > Thermosulfurimonas)
Projected from a reference pathway through KEGG orthologs, so not all of it need apply to this organism.
Class: Metabolism > Energy metabolism

## Reactions
  Nitrogen => Ammonia. 16 ATP + Nitrogen + 8 Reduced ferredoxin + 8 H+ + 16 H2O <=> 16 Orthophosphate + 16 ADP + 8 Oxidized ferredoxin + 2 Ammonia + Hydrogen (R05185, EC 1.18.6.1). Catalysed by nitrogenase iron protein NifH: FVE67_04270; nitrogenase molybdenum-iron protein beta chain: FVE67_04245.
  Hydroxylamine => Nitrite. Hydroxylamine + H2O + 4 Ferricytochrome c <=> Nitrite + 4 Ferrocytochrome c + 5 H+ (R10164, EC 1.7.2.6). Catalysed by hydroxylamine dehydrogenase: FVE67_08170, FVE67_00020, FVE67_02225.
  Nitrate <=> Nitrite. Nitrite + Acceptor + H2O <=> Nitrate + Reduced acceptor (R00798, EC 1.7.99.-). Catalysed by nitrate reductase (cytochrome): FVE67_02205.
  Nitrate => Nitrite. 2 Ferrocytochrome + Nitrate <=> 2 Ferricytochrome + Nitrite + H2O (R03071, EC 1.9.6.1). Catalysed by nitrate reductase (cytochrome): FVE67_02205.
  Ammonia => L-Glutamine. ATP + L-Glutamate + Ammonia <=> ADP + Orthophosphate + L-Glutamine (R00253, EC 6.3.1.2). Catalysed by glutamine synthetase: glnA (FVE67_00920).
  Hydroxylamine => Ammonia. Ammonia + NAD+ + H2O <=> Hydroxylamine + NADH + H+ (R00143, EC 1.7.99.1). Catalysed by hydroxylamine reductase: hcp (FVE67_08650).
  2-Nitropropane => Nitrite. Ethylnitronate + Oxygen + Reduced FMN <=> Acetaldehyde + Nitrite + FMN + H2O (R00025, EC 1.13.12.16). Catalysed by nitronate monooxygenase: FVE67_06185.
